FMN biosynthesis in Corynebacterium endometrii

Class: Cofactor biosynthesis. Proteins placed by automatic annotation (unreviewed entries).

Sub-pathway: FMN from riboflavin (ATP route)
Step 1 of 1: riboflavin kinase (EC 2.7.1.26); FAD synthase (EC 2.7.7.2). Genes: ribF (CENDO_06960, A0A4P7QHW8)
  riboflavin + ATP = FMN + ADP + H(+) [RHEA:14357]
  FMN + ATP + H(+) = FAD + diphosphate [RHEA:17237]
